Pentose and glucuronate interconversions - Fructobacillus americanaquae
KEGG pathway fru00040
Organism: Fructobacillus americanaquae (Prokaryotes > Bacteria > Bacilli > Fructobacillus)
Derived from the reference map by orthology, which does not show that the pathway is active here.
Class: Metabolism > Carbohydrate metabolism

Reactions:
D-Glucose 1-phosphate => UDP-glucose. UTP + D-Glucose 1-phosphate <=> Diphosphate + UDP-glucose (R00289, EC 2.7.7.9). Catalysed by UTP--glucose-1-phosphate uridylyltransferase: galU (M3M36_02105).
D-Ribulose 5-phosphate <=> D-Xylulose 5-phosphate (R01529, EC 5.1.3.1). Catalysed by ribulose-phosphate 3-epimerase: rpe (M3M36_01870).
